One subsystem of AGORA2 Fusobacterium nucleatum subsp animalis ATCC 51191, a genome-scale metabolic model of Fusobacterium nucleatum subsp animalis ATCC 51191, version 2.01: 13 reactions.

- chorismate → 4-hydroxybenzoate + Pyruvate in the cytosol. Chorismate pyruvate lyase (EC 4.1.3.40), no gene assigned.
- 4-hydroxybenzoate + all-trans-Octaprenyl diphosphate → 3-Octaprenyl-4-hydroxybenzoate + Diphosphate in the cytosol. Hydroxybenzoate octaprenyltransferase (EC 2.5.1.39), no gene assigned.
- 3-Octaprenyl-4-hydroxybenzoate + H+ → 2-Octaprenylphenol + CO2 in the cytosol. Octaprenyl-hydroxybenzoate decarboxylase (EC 4.1.1.-), no gene assigned.
- 2-Octaprenylphenol + 2 ATP + 3 H2O + NAD+ → 2-Octaprenyl-6-hydroxyphenol + 2 ADP + 3 H+ + NADH + 2 phosphate in the cytosol. 2-Octaprenylphenol hydroxylase (anaerobic), no gene assigned.
- 2-Octaprenyl-6-hydroxyphenol + S-Adenosyl-L-methionine → 2-Octaprenyl-6-methoxyphenol + S-Adenosyl-L-homocysteine + H+ in the cytosol. 2-octaprenyl-6-hydroxyphenol methylase (EC 2.1.1.222, 2.1.1.64), no gene assigned.
- 2-Octaprenyl-6-methoxyphenol + 2 ATP + 3 H2O + NAD+ → 2-Octaprenyl-6-methoxy-1,4-benzoquinol + 2 ADP + 3 H+ + NADH + 2 phosphate in the cytosol. 2-octaprenyl-6-methoxyphenol hydroxylase (anaerobic) (EC 1.14.13.-), no gene assigned.
- 2-Octaprenyl-6-methoxy-1,4-benzoquinol + S-Adenosyl-L-methionine → 2-Octaprenyl-3-methyl-6-methoxy- 1,4-benzoquinol + S-Adenosyl-L-homocysteine + H+ in the cytosol. 2-Octaprenyl-6-methoxy-benzoquinol methylase (EC 2.1.1.201), no gene assigned.
- 2-Octaprenyl-3-methyl-6-methoxy- 1,4-benzoquinol + 2 ATP + 3 H2O + NAD+ → 2-Octaprenyl-3-methyl-5-hydroxy-6-methoxy-1,4-benzoquinol + 2 ADP + 3 H+ + NADH + 2 phosphate in the cytosol. 2-Octaprenyl-3-methyl-6-methoxy-1,4-benzoquinol hydroxylase (anaerobic) (EC 1.14.13.-), no gene assigned.
- 2-Octaprenyl-3-methyl-5-hydroxy-6-methoxy-1,4-benzoquinol + S-Adenosyl-L-methionine → S-Adenosyl-L-homocysteine + H+ + Ubiquinol-8 in the cytosol. 3-Dimethylubiquinonol 3-methyltransferase (EC 2.1.1.64), no gene assigned.
- S-Adenosyl-L-homocysteine + H+ + Menaquinone 7 → 2-Demethylmenaquinone 7 + S-Adenosyl-L-methionine in the cytosol. S-adenosylmethione:2-demthylmenaquinone methyltransferase (menaquinone 7), reversed (EC 2.1.1.163), no gene assigned.
- 2-Demethylmenaquinone 7 + CO2 + NADH + Diphosphate → 1,4-Dihydroxy-2-naphthoate + all-trans-Heptaprenyl diphosphate + NAD+ in the cytosol. 1,4-dihydroxy-2-naphthoate polyprenyltransferase (EC 2.5.1.74), no gene assigned.
- 1,4-Dihydroxy-2-naphthoate + H+ + all-trans-Octaprenyl diphosphate → 2-Demethylmenaquinol 8 + CO2 + Diphosphate in the cytosol. 1,4-dihydroxy-2-naphthoate octaprenyltransferase (EC 2.5.1.74), no gene assigned.
- 2-Demethylmenaquinol 8 + S-Adenosyl-L-methionine → S-Adenosyl-L-homocysteine + H+ + Menaquinol 8 in the cytosol. S-adenosylmethione:2-demthylmenaquinole methyltransferase (menaquinone 8) (EC 2.1.1.163), no gene assigned.

Subsystem: Ubiquinone and other terpenoid-quinone biosynthesis